Pyrimidine salvage in Tepiditoga spiralis sy52

Genome GCF_014701195.1 (Thermotogota); 8 of 11 orthologous groups present.

- Cdd, Cytidine deaminase (COG0295; EC 3.5.4.5): IGS63_RS02525 (WP_190615472.1, 138 aa)
- SsnA, Cytosine deaminase (COG0402; EC 3.5.4.1): IGS63_RS00735 (WP_190615146.1, 419 aa), IGS63_RS05495 (WP_190615997.1, 433 aa), IGS63_RS07520 (WP_190613806.1, 416 aa), IGS63_RS10000 (WP_190614635.1, 428 aa)
- Upp, Uracil phosphoribosyltransferase (COG0035; EC 2.4.2.9): IGS63_RS03235 (WP_190615591.1, 209 aa)
- Udk, Uridine kinase (COG0572; EC 2.7.1.48): IGS63_RS01420 (WP_190615270.1, 557 aa), IGS63_RS05825 (WP_190616050.1, 207 aa)
- DeoA, Thymidine phosphorylase (COG0213; EC 2.4.2.4): IGS63_RS06415 (WP_190613456.1, 436 aa)
- NrdA, Ribonucleotide reductase alpha subunit (COG0209; EC 1.17.4.1): IGS63_RS06480 (WP_190613479.1, 829 aa)
- Tdk, Thymidine kinase (COG1435; EC 2.7.1.21): IGS63_RS03450 (WP_190615622.1, 188 aa)
- Udp, Uridine phosphorylase (COG2820; EC 2.4.2.3): IGS63_RS09825 (WP_190614579.1, 245 aa)
Not found in this genome: PyrR (COG2065), NrdB (COG0208), URH1 (COG1957)
